MapMan bin: Protein biosynthesis > translation termination
Species: Brachypodium distachyon
Database: MapMan bin assignment (PLAZA 5.0)
Identifier: 17.6
Parent bin: Protein biosynthesis
Child terms with annotated genes: Protein biosynthesis > translation termination > ribosome recycling factor (RLI/ABCE) (5)

Protein biosynthesis > translation termination > ribosome recycling factor (RLI/ABCE) (5):
- LOC100822584 (ABC transporter E family member 2)
- LOC100823890 (ABC transporter E family member 2)
- LOC100829978 (ABC transporter E family member 2)
- LOC100832346 (ABC transporter E family member 2)
- LOC100845745 (ABC transporter E family member 2-like)
